Path2Models BMID000000140221: Butanoate metabolism
Organism: Protochlamydia amoebophila (strain UWE25)
5 reactions and 8 genes.
The model assigns no subsystems; reactions are grouped by the KEGG pathway of their KEGG reaction, so a group may be only a fragment of its pathway. Arrows are two-way because the pipeline did not curate directions.

1. Succinate:ubiquinone oxidoreductase (MNXR35686_i), EC 1.3.5.1
   succinate(2-) + Ubiquinone <=> Ubiquinol + fumarate(2-)  (intracellular)
   Genes: pc1841 or pc1842 or pc1843
   KEGG R02164

2. butanal:NADP+ oxidoreductase (CoA-acylating) (MNXR6304_i), EC 1.2.1.10, 1.2.1.57
   H(+) + butanoyl-CoA + NADPH <=> butanal + CoA + NADP(+)  (intracellular)
   KEGG R01173

3. R03545 (MNXR5472_i), EC 1.1.1.-
   H(+) + butanal + NADPH <=> butan-1-ol + NADP(+)  (intracellular)
   KEGG R03545

4. Acetyl-CoA:formate C-acetyltransferase (MNXR4175_i), EC 1.97.1.4, 2.3.1.54
   CoA + pyruvate <=> acetyl-CoA(4-) + formate  (intracellular)
   Genes: pc0151 or pc1088 or pc1731 or pc1732 or pc1733
   KEGG R00212

5. pyruvate:ferredoxin 2-oxidoreductase (CoA-acetylating) (MNXR56605_i), EC 1.2.7.-, 1.2.7.1
   H(+) + CO(2) + reduced ferredoxin + acetyl-CoA(4-) <=> CoA + oxidized ferredoxin + pyruvate  (intracellular)
   Genes: pc0151 or pc1088 or pc1731 or pc1732 or pc1733
   KEGG R01196